Pyridoxal 5'-phosphate salvage in Paracoccidioides brasiliensis

Class: Cofactor metabolism. Proteins placed by automatic annotation (unreviewed entries).

Other members. Genes: PADG_05433 (C1GDU7)
